Organism: Glycine max
Source: MapMan bin assignment (PLAZA 5.0)

Genes assigned to this bin (2):
- LOC100788119 (LRR receptor-like serine/threonine-protein kinase FLS2)
- LOC100817960 (LRR receptor-like serine/threonine-protein kinase FLS2-like)

MapMan bin: External stimuli response > pathogen > pattern-triggered immunity (PTI) network > bacterial elicitor response > FLS2-BAK1 flagellin receptor complex > flagellin receptor protein kinase component (FLS2)
Identifier: 26.9.1.1.1.1
Parent bin: External stimuli response > pathogen > pattern-triggered immunity (PTI) network > bacterial elicitor response > FLS2-BAK1 flagellin receptor complex
